Pyridoxal 5'-phosphate biosynthesis in Eubacterium callanderi

Class: Cofactor biosynthesis. Proteins placed by automatic annotation (unreviewed entries).

Member: pyridoxal 5'-phosphate synthase (glutamine hydrolyzing) (EC 4.3.3.6). Genes: pdxS (ELI_4582, E3GR74)
  aldehydo-D-ribose 5-phosphate + D-glyceraldehyde 3-phosphate + L-glutamine = pyridoxal 5'-phosphate + L-glutamate + phosphate + 3 H2O + H(+) [RHEA:31507]
